# Nucleotide metabolism > pyrimidines > de novo biosynthesis > carbamoyl phosphate synthetase heterodimer > small subunit

Organism: Cucumis sativus L.
Source: MapMan bin assignment (PLAZA 5.0)

Genes assigned to this bin (1):
- CsaV3_5G029640

Identifier: 6.2.1.1.2
Parent bin: Nucleotide metabolism > pyrimidines > de novo biosynthesis > carbamoyl phosphate synthetase heterodimer
